One subsystem of EMBL GEMs Paracoccus sanguinis DSM 29303, a genome-scale metabolic model of Paracoccus sanguinis DSM 29303: 6 reactions and 5 genes.
The model file names no subsystems; reactions are grouped by the subsystem or pathway that their identifiers have in BiGG, VMH, KEGG or MetaCyc, so a group may be only a fragment of its pathway.

1. 4 hydroxyphenylacetate 3 monooxygenase FADH2, EC 1.14.14.9
   FADH2 + O2 + 4-Hydroxyphenylacetate -> FAD + H2O + 3-4-Dihydroxyphenylacetate  (cytosol)
   Genes: WP_036734774.1

2. 3 4 dihydroxyphenylacetate 2 3 dioxygenase, EC 1.13.11.15
   O2 + 3-4-Dihydroxyphenylacetate -> H+ + 2-Hydroxy-5-carboxymethylmuconate-Semialdehyde  (cytosol)
   Genes: WP_036702449.1

3. 4 hydroxyphenylacetate 3 monooxygenase nadh, EC 1.14.14.9
   H+ + NADH + O2 + 4-Hydroxyphenylacetate -> H2O + NAD+ + 3-4-Dihydroxyphenylacetate  (cytosol)
   Genes: WP_036734003.1 or WP_036734774.1

4. 5 carboxy 2 oxohept 3 enedioate decarboxylation
   H+ + 5-Carboxy-2-oxohept-3-enedioate -> CO2 + 2-Hydroxyhepta-2-4-dienedioate  (cytosol)
   Genes: WP_036734924.1

5. 2hh24dd hydratase
   H2O + 2-Hydroxyhepta-2-4-dienedioate -> 4-Hydroxy-2-ketopimelate  (cytosol)

6. 4h2kpi Lyase, EC 4.1.2.52
   4-Hydroxy-2-ketopimelate -> Pyruvate + Succinic semialdehyde  (cytosol)
   Genes: WP_036734662.1

Subsystem: 4 hydroxyphenylacetate catabolism